Fe-Mo cofactor biosynthesis in Thiothrix nivea DSM 5205

Class: Cofactor biosynthesis. Proteins placed by automatic annotation (unreviewed entries).

Other members. Genes: Thini_0800 (A0A656HBC7), Thini_3484 (A0A656HKF5), Thini_3483 (A0A656HLV2)
